# Glutathione metabolism - Rhodococcus rhodochrous
KEGG pathway rrt00480
Organism: Rhodococcus rhodochrous (Prokaryotes > Bacteria > Actinomycetota > Rhodococcus)
Derived from the reference map by orthology, which does not show that the pathway is active here.
Class: Metabolism > Metabolism of other amino acids

[Reactions]
- L-Glutamate => gamma-L-Glutamyl-L-cysteine. ATP + L-Glutamate + L-Cysteine <=> ADP + Orthophosphate + gamma-L-Glutamyl-L-cysteine (R00894, EC 6.3.2.2). Catalysed by glutamate---cysteine ligase: gshA (4535765_01114); glutamate---cysteine ligase / carboxylate-amine ligase: ybdK_1 (4535765_01816), ybdK_2 (4535765_02504), ybdK_3 (4535765_03853).
- 5-Oxoproline => L-Glutamate. ATP + 5-Oxoproline + 2 H2O <=> ADP + Orthophosphate + L-Glutamate (R00251, EC 3.5.2.9). Catalysed by 5-oxoprolinase (ATP-hydrolysing) subunit A: 4535765_00557.
- Glutathione => Glutathione disulfide. Hydrogen peroxide + 2 Glutathione <=> Glutathione disulfide + 2 H2O (R00274, EC 1.11.1.9). Catalysed by glutathione peroxidase: bsaA_1 (4535765_00759), bsaA_2 (4535765_02676).
- Glutathione => Cys-Gly + L-Glutamate. Glutathione + H2O <=> Cys-Gly + L-Glutamate (R00494, EC 3.4.19.13). Catalysed by gamma-glutamyltranspeptidase / glutathione hydrolase: ywrD_1 (4535765_00393), ggt_1 (4535765_03576).
- Cys-Gly => Glycine + L-Cysteine. Cys-Gly + H2O <=> L-Cysteine + Glycine (R00899, EC 3.4.11.1, 3.4.11.2). Catalysed by leucyl aminopeptidase: pepA (4535765_03025); aminopeptidase N: pepN_2 (4535765_01805), pepN_3 (4535765_02587).
- Glutathione + L-Amino acid => (5-L-Glutamyl)-L-amino acid + Cys-Gly. Glutathione + L-Amino acid <=> Cys-Gly + (5-L-Glutamyl)-L-amino acid (R01262, EC 2.3.2.2). Catalysed by gamma-glutamyltranspeptidase / glutathione hydrolase: ywrD_1, ggt_1.
- RX + Glutathione => R-S-Glutathione. RX + Glutathione <=> Halide + R-S-Glutathione (R03522, EC 2.5.1.18). Catalysed by glutathione S-transferase: 4535765_01290.
- R-S-Glutathione => R-S-Cysteinylglycine + L-Glutamate. R-S-Glutathione + H2O <=> R-S-Cysteinylglycine + L-Glutamate (R03916, EC 2.3.2.2). Catalysed by gamma-glutamyltranspeptidase / glutathione hydrolase: ywrD_1, ggt_1.
- R-S-Cysteinylglycine => S-Substituted L-cysteine + Glycine. R-S-Cysteinylglycine + H2O <=> S-Substituted L-cysteine + Glycine (R04951, EC 3.4.11.1, 3.4.11.2). Catalysed by leucyl aminopeptidase: pepA; aminopeptidase N: pepN_2, pepN_3.
- NADP+ => NADPH. Isocitrate + NADP+ <=> 2-Oxoglutarate + CO2 + NADPH + H+ (R00267, EC 1.1.1.42). Catalysed by isocitrate dehydrogenase: icd_1 (4535765_02396), icd_2 (4535765_03432).
- NADP+ => NADPH. 6-Phospho-D-gluconate + NADP+ <=> D-Ribulose 5-phosphate + CO2 + NADPH + H+ (R01528, EC 1.1.1.44). Catalysed by 6-phosphogluconate dehydrogenase: yqjI_2 (4535765_02720).
- NADP+ => NADPH. beta-D-Glucose 6-phosphate + NADP+ <=> D-Glucono-1,5-lactone 6-phosphate + NADPH + H+ (R02736, EC 1.1.1.363, 1.1.1.49). Catalysed by glucose-6-phosphate 1-dehydrogenase: zwf (4535765_02223).
